Biotin metabolism in Cutibacterium acnes PA 15 2 L1
Subsystem of AGORA2 Cutibacterium acnes PA 15 2 L1, a genome-scale metabolic model of Cutibacterium acnes PA 15 2 L1, version 2.01. It holds 5 reactions and 5 genes.

reaction | equation | compartment | EC | gene rule | PMID
8-amino-7-oxononanoate synthase | L-alanine + proton + Pimeloyl-CoA <=> 8-Amino-7-oxononanoate + Carbon dioxide + Coenzyme A | cytosol | 2.3.1.47 | Cutibacterium_acnes_PA_15_2_L1__.RAST.CDS.1950 | -
adenosylmethionine-8-amino-7-oxononanoate transaminase | 8-Amino-7-oxononanoate + S-Adenosyl-L-methionine <=> S-Adenosyl-4-methylthio-2-oxobutanoate + 7,8-Diaminononanoate | cytosol | 2.6.1.62 | Cutibacterium_acnes_PA_15_2_L1__.RAST.CDS.1036 | -
dethiobiotin synthase | ATP + Carbon dioxide + 7,8-Diaminononanoate => ADP + Dethiobiotin + 3 proton + hydrogenphosphate | cytosol | 6.3.3.3 | Cutibacterium_acnes_PA_15_2_L1__.RAST.CDS.1037 | -
Biotin synthase | S-Adenosyl-L-methionine + Dethiobiotin + Sulfur => Biotin + 5-Deoxyadenosine + proton + L-methionine | cytosol | 2.8.1.6 | Cutibacterium_acnes_PA_15_2_L1__.RAST.CDS.1497 | -
biotin-carboxyl-carrier-protein:carbon-dioxide ligase (ADP-forming) | Holocarboxylase (biotin covalent bound to Lys residue of apoC) + ATP + Bicarbonate => ADP + Carboxybiotin-carboxyl-carrier protein + proton + hydrogenphosphate | cytosol | - | Cutibacterium_acnes_PA_15_2_L1__.RAST.CDS.1800 and Cutibacterium_acnes_PA_15_2_L1__.RAST.CDS.1800 and unknown genes | -

Genes: Cutibacterium_acnes_PA_15_2_L1__.RAST.CDS.1036, Cutibacterium_acnes_PA_15_2_L1__.RAST.CDS.1950, Cutibacterium_acnes_PA_15_2_L1__.RAST.CDS.1800, Cutibacterium_acnes_PA_15_2_L1__.RAST.CDS.1497, Cutibacterium_acnes_PA_15_2_L1__.RAST.CDS.1037